A KEGG organism pathway
Organism: Fusobacterium varium (Prokaryotes > Bacteria > Fusobacteriota > Fusobacterium)
The steps and any description are KEGG's general ones. This genome's genes are matched to them by orthology.

## Reactions
  Acetyl-CoA <=> Acetoacetyl-CoA. 2 Acetyl-CoA <=> CoA + Acetoacetyl-CoA (R00238, EC 2.3.1.9). Catalysed by acetyl-CoA C-acetyltransferase: FV113G1_11850, FV113G1_21610.
  (S)-3-Hydroxy-3-methylglutaryl-CoA => Acetoacetate + Acetyl-CoA. (S)-3-Hydroxy-3-methylglutaryl-CoA <=> Acetyl-CoA + Acetoacetate (R01360, EC 4.1.3.4). Catalysed by hydroxymethylglutaryl-CoA lyase: yngG (FV113G1_27550).
  Acetoacetyl-CoA <=> Acetoacetate. Acetoacetyl-CoA + Acetate <=> Acetoacetate + Acetyl-CoA (R01359, EC 2.8.3.8). Catalysed by acetate CoA/acetoacetate CoA-transferase alpha subunit: FV113G1_05320; acetate CoA/acetoacetate CoA-transferase beta subunit: FV113G1_05330.
  Pyruvate => Acetyl-CoA. Acetyl-CoA + Formate <=> CoA + Pyruvate (R00212, EC 2.3.1.54). Catalysed by formate C-acetyltransferase: pflD (FV113G1_01690).
  Pyruvate => Acetyl-CoA. 2 Reduced ferredoxin + Acetyl-CoA + CO2 + 2 H+ <=> 2 Oxidized ferredoxin + Pyruvate + CoA (R01196, EC 1.2.7.1, 1.2.7.11). Catalysed by pyruvate ferredoxin oxidoreductase alpha subunit: FV113G1_18280, FV113G1_27500, FV113G1_04690; pyruvate ferredoxin oxidoreductase beta subunit: FV113G1_18270, FV113G1_04700, FV113G1_27510; pyruvate ferredoxin oxidoreductase delta subunit: FV113G1_18290, FV113G1_27490, FV113G1_04680; pyruvate ferredoxin oxidoreductase gamma subunit: FV113G1_04670, FV113G1_18300, FV113G1_27480; 2-oxoglutarate/2-oxoacid ferredoxin oxidoreductase subunit alpha: FV113G1_27580; 2-oxoglutarate/2-oxoacid ferredoxin oxidoreductase subunit beta: FV113G1_27590; pyruvate-ferredoxin/flavodoxin oxidoreductase: nifJ (FV113G1_09960).
  Butanal => Butanoyl-CoA. Butanal + CoA + NAD+ <=> Butanoyl-CoA + NADH + H+ (R01172, EC 1.2.1.10). Catalysed by acetaldehyde dehydrogenase (acetylating): FV113G1_32210.
  Butanoyl-CoA => Crotonoyl-CoA. Butanoyl-CoA + FAD <=> FADH2 + Crotonoyl-CoA (R01175, EC 1.3.8.1). Catalysed by butyryl-CoA dehydrogenase: FV113G1_26840.
  Butanoyl-CoA <=> Butanoic acid. Butanoyl-CoA + Acetate <=> Butanoic acid + Acetyl-CoA (R01179, EC 2.8.3.8). Catalysed by acetate CoA/acetoacetate CoA-transferase alpha subunit: FV113G1_05320; acetate CoA/acetoacetate CoA-transferase beta subunit: FV113G1_05330.
  Crotonoyl-CoA <=> (S)-3-Hydroxybutanoyl-CoA. (S)-3-Hydroxybutanoyl-CoA <=> Crotonoyl-CoA + H2O (R03026, EC 4.2.1.150). Catalysed by short-chain-enoyl-CoA hydratase: FV113G1_11860.
  (S)-3-Hydroxybutanoyl-CoA <=> Acetoacetyl-CoA. (S)-3-Hydroxybutanoyl-CoA + NADP+ <=> Acetoacetyl-CoA + NADPH + H+ (R01976, EC 1.1.1.157). Catalysed by 3-hydroxybutyryl-CoA dehydrogenase: FV113G1_31100, FV113G1_11870, FV113G1_29950.
  (R)-3-Hydroxybutanoyl-CoA <=> Crotonoyl-CoA. (R)-3-Hydroxybutanoyl-CoA <=> Crotonoyl-CoA + H2O (R03027, EC 4.2.1.55). Catalysed by 3-hydroxybutyryl-CoA dehydratase: FV113G1_17260, FV113G1_26850.
  Vinylacetyl-CoA <=> Crotonoyl-CoA (R03031, EC 5.3.3.3). Catalysed by 4-hydroxybutyryl-CoA dehydratase / vinylacetyl-CoA-Delta-isomerase: FV113G1_21520.
  4-Hydroxybutanoic acid <=> 4-Hydroxybutyryl-CoA. 4-Hydroxybutanoic acid + Acetyl-CoA <=> 4-Hydroxybutyryl-CoA + Acetate (R05336, EC 2.8.3.-). Catalysed by 4-hydroxybutyrate CoA-transferase: FV113G1_21500.
  4-Hydroxybutyryl-CoA <=> Crotonoyl-CoA. 4-Hydroxybutyryl-CoA <=> Crotonoyl-CoA + H2O (R10782, EC 4.2.1.120). Catalysed by 4-hydroxybutyryl-CoA dehydratase / vinylacetyl-CoA-Delta-isomerase: FV113G1_21520.

## Compounds on the reference map, across all species
Pyruvate; Acetyl-CoA; L-Glutamate; 2-Oxoglutarate; Succinate; Succinyl-CoA; Fumarate; Methanol; Butanoyl-CoA; Acetoacetate; Acetone; Succinate semialdehyde; Butanoic acid; Acetoacetyl-CoA; 4-Aminobutanoate; (S)-3-Hydroxy-3-methylglutaryl-CoA; (R)-Malate; Diacetyl; (R)-Acetoin; Crotonoyl-CoA; 4-Hydroxybutanoic acid; (R)-3-Hydroxybutanoate; (S)-3-Hydroxybutanoyl-CoA; Maleic acid; Butanal; (S)-Acetoin; Propan-2-ol; Vinylacetyl-CoA; Glutaconyl-1-CoA; Butanoylphosphate; 2-Hydroxyglutarate; (R,R)-Butane-2,3-diol; (S,S)-Butane-2,3-diol; 2-Hydroxyglutaryl-CoA; (R)-3-Hydroxybutanoyl-CoA; (R)-3-((R)-3-Hydroxybutanoyloxy)butanoate; (S)-2-Acetolactate; 1-Butanol; Poly-beta-hydroxybutyrate; 3-Butynoate; 3-Butyn-1-al; 3-Butyn-1-ol; 4-Hydroxybutyryl-CoA; Methyl acetate; meso-2,3-Butanediol; Propane; Butane

This pathway is Butanoate metabolism - Fusobacterium varium.
KEGG pathway fva00650
Class: Metabolism > Carbohydrate metabolism

## Related pathways
  Glycolysis / Gluconeogenesis; Citrate cycle (TCA cycle); Alanine, aspartate and glutamate metabolism; Arginine and proline metabolism; Pyruvate metabolism; Vitamin B6 metabolism
